Organism: Coptis chinensis. Proteins placed by automatic annotation (unreviewed entries).

Sub-pathway: S-adenosylmethioninamine from S-adenosyl-L-methionine
Step 1 of 1: adenosylmethionine decarboxylase (EC 4.1.1.50). Genes: IFM89_028653 (A0A835GZS0), IFM89_032376 (A0A835HXU4), IFM89_000955 (A0A835IG54)
  S-adenosyl-L-methionine + H(+) = S-adenosyl 3-(methylsulfanyl)propylamine + CO2 [RHEA:15981]

Pathway: S-adenosylmethioninamine biosynthesis (amine and polyamine biosynthesis) in Coptis chinensis.
